Organism: Spirodela polyrhiza
Source: MapMan bin assignment (PLAZA 5.0)

Genes assigned to this bin (1):
- Spipo11G0024500

MapMan bin: Cellular respiration > oxidative phosphorylation > NADH dehydrogenase complex > non-core modules > beta subcomplex > component NDUFB9
Identifier: 2.4.1.4.2.7
Parent bin: Cellular respiration > oxidative phosphorylation > NADH dehydrogenase complex > non-core modules > beta subcomplex
